Regulon: Pavir.4KG192700 targets
Species: Panicum virgatum
Database: PlantRegMap
Method: promoter motif matches that lie in conserved elements or pass the FunTFBS conservation filter

Targets with a functional binding site (FunTFBS) (60):
Pavir.3KG531000, Pavir.1KG309200, Pavir.8KG182600, Pavir.7KG042500, Pavir.6NG354200, Pavir.2NG527400, Pavir.1NG089100, Pavir.2NG107500, Pavir.6KG132500, Pavir.J287800, Pavir.9NG365600, Pavir.J606200, Pavir.8NG262700, Pavir.5KG021600, Pavir.3NG053100, Pavir.5KG731200, Pavir.5NG020700, Pavir.3KG406000, Pavir.3KG530200, Pavir.2NG407900, Pavir.2NG200000, Pavir.3KG255100, Pavir.3KG530300, Pavir.9NG246000, Pavir.8NG001000,
Pavir.8NG022200, Pavir.5NG286000, Pavir.2KG434700, Pavir.2KG434600, Pavir.4NG108200, Pavir.5KG595600, Pavir.5KG699700, Pavir.3NG211800, Pavir.5NG247900, Pavir.4NG062300, Pavir.2NG411400, Pavir.7NG134900, Pavir.2KG105800, Pavir.8KG386000, Pavir.9NG299300, Pavir.1NG487000, Pavir.4KG086100, Pavir.2KG417200, Pavir.6NG354300, Pavir.3NG047900, Pavir.5NG544100, Pavir.6NG354100, Pavir.4KG331700, Pavir.4KG068200, Pavir.J476700,
Pavir.3KG121900, Pavir.2NG541800, Pavir.2KG408100, Pavir.3KG531100, Pavir.3NG259800, Pavir.2KG585900, Pavir.5KG353000, Pavir.5KG699900, Pavir.1KG084900, Pavir.5KG232800

Targets with a motif in a conserved element (142):
Pavir.1KG039800, Pavir.1KG041600, Pavir.1KG093000, Pavir.1KG122200, Pavir.1KG234700, Pavir.1KG234800, Pavir.1KG305800, Pavir.1KG313300, Pavir.1KG357000, Pavir.1KG376000, Pavir.1KG388400, Pavir.1KG470500, Pavir.1NG136100, Pavir.1NG147800, Pavir.1NG154600, Pavir.1NG274100, Pavir.1NG297200, Pavir.1NG378300, Pavir.1NG384200, Pavir.1NG384300, Pavir.1NG388000, Pavir.1NG388400, Pavir.1NG500300, Pavir.1NG506100, Pavir.1NG564500,
Pavir.2KG080200, Pavir.2KG291400, Pavir.2KG331400, Pavir.2NG047600, Pavir.2NG089800, Pavir.2NG506900, Pavir.2NG621700, Pavir.2NG634500, Pavir.3KG078900, Pavir.3KG117000, Pavir.3KG291300, Pavir.3KG477500, Pavir.3KG477600, Pavir.3KG496500, Pavir.3KG513200, Pavir.3NG240700, Pavir.3NG312400, Pavir.3NG314800, Pavir.3NG314900, Pavir.4KG002200, Pavir.4KG002300, Pavir.4KG034400, Pavir.4KG303800, Pavir.4NG030500, Pavir.4NG030600,
Pavir.4NG124400, Pavir.4NG185500, Pavir.4NG199100, Pavir.4NG283400, Pavir.5KG023400, Pavir.5KG099600, Pavir.5KG183600, Pavir.5KG229500, Pavir.5KG344400, Pavir.5KG402800, Pavir.5KG427000, Pavir.5KG431600, Pavir.5KG431700, Pavir.5KG450600, Pavir.5KG484200, Pavir.5KG484300, Pavir.5KG495500, Pavir.5KG567900, Pavir.5KG612500, Pavir.5KG690300, Pavir.5NG053400, Pavir.5NG233400, Pavir.5NG412500, Pavir.5NG430900, Pavir.5NG433900,
Pavir.5NG521200, Pavir.5NG523000, Pavir.5NG586600, Pavir.6KG024500, Pavir.6KG046600, Pavir.6KG114200, Pavir.6KG115700, Pavir.6KG131600, Pavir.6NG129500, Pavir.6NG296800, Pavir.6NG350900, Pavir.7KG083000, Pavir.7KG109100, Pavir.7KG128400, Pavir.7KG283500, Pavir.7NG015700, Pavir.7NG186700, Pavir.7NG281500, Pavir.8NG031300, Pavir.8NG075900, Pavir.8NG143700, Pavir.8NG240000, Pavir.8NG335500, Pavir.9KG061700, Pavir.9KG188800,
Pavir.9KG271700, Pavir.9KG321900, Pavir.9KG408100, Pavir.9KG423500, Pavir.9KG517600, Pavir.9KG544300, Pavir.9KG549800, Pavir.9KG556300, Pavir.9KG562000, Pavir.9KG565300, Pavir.9KG608900, Pavir.9KG609900, Pavir.9NG004600, Pavir.9NG045500, Pavir.9NG052500, Pavir.9NG057600, Pavir.9NG081800, Pavir.9NG127300, Pavir.9NG169100, Pavir.9NG240900, Pavir.9NG271700, Pavir.9NG272300, Pavir.9NG475600, Pavir.9NG590100, Pavir.9NG619900,
Pavir.9NG727400, Pavir.9NG778800, Pavir.J101900, Pavir.J181100, Pavir.J267900, Pavir.J290600, Pavir.J306300, Pavir.J362900, Pavir.J381500, Pavir.J438900, Pavir.J548500, Pavir.J548600, Pavir.J557600, Pavir.J557700, Pavir.J562800, Pavir.J674300, Pavir.J692800
